A KEGG organism pathway
Organism: Trueperella pecoris (Prokaryotes > Bacteria > Actinomycetota > Trueperella)
Projected from a reference pathway through KEGG orthologs, so not all of it need apply to this organism.

Genes:
  HLG82_07185: undecaprenyl/decaprenyl-phosphate alpha-N-acetylglucosaminyl 1-phosphate transferase [K02851; EC 2.7.8.33, 2.7.8.35]
  cysE (HLG82_06540): serine O-acetyltransferase [K00640; EC 2.3.1.30]

Name of this pathway: Exopolysaccharide biosynthesis - Trueperella pecoris
KEGG pathway tpec00543
Class: Metabolism > Glycan biosynthesis and metabolism

Extracellular polysaccharides or exopolysaccharides (EPS) are diverse macromolecules synthesized by microorganisms and secreted into the surrounding environment. Major parts of biofilms for bacterial communities are formed by exopolysaccharides, such as colonic acid, alginate, Psl polysaccharide, poly-N-acetyl-glucosamine and vibrio polysaccharide. Other examples of EPSs include amylovoran and stewartan in plant-pathogenic bacteria, as well as industrially used xanthan.
